Menaquinone biosynthesis in Sphingomonas palmae

Class: Quinol/quinone metabolism. Proteins placed by automatic annotation (unreviewed entries).

Sub-pathway: menaquinol from 1,4-dihydroxy-2-naphthoate
Step 2 of 2: demethylmenaquinone methyltransferase (EC 2.1.1.163); 2-methoxy-6-polyprenyl-1,4-benzoquinol methylase (EC 2.1.1.201). Genes: ubiE (SAMN05216382_0174, A0A1H7G042)
  a 2-demethylmenaquinol + S-adenosyl-L-methionine = a menaquinol + S-adenosyl-L-homocysteine + H(+) [RHEA:42640]
  a 2-methoxy-6-(all-trans-polyprenyl)benzene-1,4-diol + S-adenosyl-L-methionine = a 5-methoxy-2-methyl-3-(all-trans-polyprenyl)benzene-1,4-diol + S-adenosyl-L-homocysteine + H(+) [RHEA:28286]
